IMP biosynthesis via de novo pathway in Auxenochlorella protothecoides

Class: Purine metabolism. Proteins placed by automatic annotation (unreviewed entries).

Sub-pathway: IMP from 5-formamido-1-(5-phospho-D-ribosyl)imidazole-4-carboxamide
Step 1 of 1: IMP cyclohydrolase (EC 3.5.4.10); phosphoribosylaminoimidazolecarboxamide formyltransferase (EC 2.1.2.3). Genes: F751_4352 (A0A087ST23)
  IMP + H2O = 5-formamido-1-(5-phospho-D-ribosyl)imidazole-4-carboxamide [RHEA:18445]
  (6R)-10-formyltetrahydrofolate + 5-amino-1-(5-phospho-beta-D-ribosyl)imidazole-4-carboxamide = 5-formamido-1-(5-phospho-D-ribosyl)imidazole-4-carboxamide + (6S)-5,6,7,8-tetrahydrofolate [RHEA:22192]

Sub-pathway: N(1)-(5-phospho-D-ribosyl)glycinamide from 5-phospho-alpha-D-ribose 1-diphosphate
Step 1 of 2: amidophosphoribosyltransferase (EC 2.4.2.14). Genes: F751_4619 (A0A087SNP5)
  5-phospho-beta-D-ribosylamine + L-glutamate + diphosphate = 5-phospho-alpha-D-ribose 1-diphosphate + L-glutamine + H2O [RHEA:14905]

Sub-pathway: N(2)-formyl-N(1)-(5-phospho-D-ribosyl)glycinamide from N(1)-(5-phospho-D-ribosyl)glycinamide (10-formyl THF route)
Step 1 of 1: phosphoribosylglycinamide formyltransferase 1 (EC 2.1.2.2). Genes: K7YJZ1, F751_6733 (A0A087SAE8)
  N(1)-(5-phospho-beta-D-ribosyl)glycinamide + (6R)-10-formyltetrahydrofolate = N(2)-formyl-N(1)-(5-phospho-beta-D-ribosyl)glycinamide + (6S)-5,6,7,8-tetrahydrofolate + H(+) [RHEA:15053]

Sub-pathway: 5-amino-1-(5-phospho-D-ribosyl)imidazole from N(2)-formyl-N(1)-(5-phospho-D-ribosyl)glycinamide
Step 2 of 2: phosphoribosylformylglycinamidine cyclo-ligase (EC 6.3.3.1). Genes: F751_5892 (A0A087SMV6)
  2-formamido-N(1)-(5-O-phospho-beta-D-ribosyl)acetamidine + ATP = 5-amino-1-(5-phospho-beta-D-ribosyl)imidazole + ADP + phosphate + H(+) [RHEA:23032]

Sub-pathway: 5-amino-1-(5-phospho-D-ribosyl)imidazole-4-carboxylate from 5-amino-1-(5-phospho-D-ribosyl)imidazole (carboxylase route)
Step 1 of 1: phosphoribosylaminoimidazole carboxylase (EC 4.1.1.21). Genes: F751_2359 (A0A087SFY7)
  5-amino-1-(5-phospho-D-ribosyl)imidazole-4-carboxylate + H(+) = 5-amino-1-(5-phospho-beta-D-ribosyl)imidazole + CO2 [RHEA:10792]

Sub-pathway: 5-amino-1-(5-phospho-D-ribosyl)imidazole-4-carboxamide from 5-amino-1-(5-phospho-D-ribosyl)imidazole-4-carboxylate
Step 1 of 2: phosphoribosylaminoimidazolesuccinocarboxamide synthase (EC 6.3.2.6). Genes: F751_6437 (A0A087SB24)
  5-amino-1-(5-phospho-D-ribosyl)imidazole-4-carboxylate + L-aspartate + ATP = (2S)-2-[5-amino-1-(5-phospho-beta-D-ribosyl)imidazole-4-carboxamido]succinate + ADP + phosphate + 2 H(+) [RHEA:22628]

Not placed at a step:
Other members. Genes: F751_4453 (A0A087SN79), F751_1602 (A0A087SU22)
